NAD(+) biosynthesis in Marivita geojedonensis

Class: Cofactor biosynthesis. Proteins placed by automatic annotation (unreviewed entries).

Sub-pathway: iminoaspartate from L-aspartate (dehydrogenase route)
Step 1 of 1: aspartate dehydrogenase (EC 1.4.1.21). Genes: nadX (MGEO_17025, A0A1X4NHM4)
  L-aspartate + NAD(+) + H2O = oxaloacetate + NH4(+) + NADH + H(+) [RHEA:11788]
  L-aspartate + NADP(+) + H2O = oxaloacetate + NH4(+) + NADPH + H(+) [RHEA:11784]

Sub-pathway: nicotinate D-ribonucleotide from nicotinate
Step 1 of 1: nicotinate phosphoribosyltransferase (EC 6.3.4.21). Genes: pncB (MGEO_02260, A0A1X4NR57)
  5-phospho-alpha-D-ribose 1-diphosphate + nicotinate + ATP + H2O = nicotinate beta-D-ribonucleotide + ADP + phosphate + diphosphate [RHEA:36163]

Sub-pathway: deamido-NAD(+) from nicotinate D-ribonucleotide
Step 1 of 1: nicotinate-nucleotide adenylyltransferase (EC 2.7.7.18). Genes: nadD (MGEO_08205, A0A1X4NM86)
  nicotinate beta-D-ribonucleotide + ATP + H(+) = deamido-NAD(+) + diphosphate [RHEA:22860]

Sub-pathway: NAD(+) from deamido-NAD(+) (L-Gln route)
Step 1 of 1: NAD(+) synthase (glutamine-hydrolyzing) (EC 6.3.5.1). Genes: nadE (MGEO_16570, A0A1X4NHK0)
  deamido-NAD(+) + L-glutamine + ATP + H2O = L-glutamate + AMP + diphosphate + NAD(+) + H(+) [RHEA:24384]

Sub-pathway: quinolinate from L-kynurenine
Step 2 of 3: kynureninase (EC 3.7.1.3). Genes: kynU (MGEO_16325, A0A1X4NHQ6)
  3-hydroxy-L-kynurenine + H2O = 3-hydroxyanthranilate + L-alanine + H(+) [RHEA:25143]
  L-kynurenine + H2O = anthranilate + L-alanine + H(+) [RHEA:16813]
